# Pantothenate and CoA biosynthesis - Curtobacterium citreum
KEGG pathway ccit00770
Organism: Curtobacterium citreum (Prokaryotes > Bacteria > Actinomycetota > Curtobacterium)
Projected from a reference pathway through KEGG orthologs, so not all of it need apply to this organism.
Class: Metabolism > Metabolism of cofactors and vitamins

[Coenzyme A biosynthesis, pantothenate => CoA (module M00120, complete in this genome)]
1) Pantothenate => D-4'-Phosphopantothenate. ATP + Pantothenate <=> ADP + D-4'-Phosphopantothenate (R03018, EC 2.7.1.33). Catalysed by type I pantothenate kinase: coaA (QPK07_15415).
2) D-4'-Phosphopantothenate => (R)-4'-Phosphopantothenoyl-L-cysteine. CTP + D-4'-Phosphopantothenate + L-Cysteine <=> CMP + Diphosphate + (R)-4'-Phosphopantothenoyl-L-cysteine (R04231, EC 6.3.2.5). Catalysed by phosphopantothenoylcysteine decarboxylase / phosphopantothenate---cysteine ligase: QPK07_11955.
3) (R)-4'-Phosphopantothenoyl-L-cysteine => Pantetheine 4'-phosphate. (R)-4'-Phosphopantothenoyl-L-cysteine <=> Pantetheine 4'-phosphate + CO2 (R03269, EC 4.1.1.36). Catalysed by phosphopantothenoylcysteine decarboxylase / phosphopantothenate---cysteine ligase: QPK07_11955.
4) Pantetheine 4'-phosphate <=> Dephospho-CoA. ATP + Pantetheine 4'-phosphate <=> Diphosphate + Dephospho-CoA (R03035, EC 2.7.7.3). Catalysed by pantetheine-phosphate adenylyltransferase: coaD (QPK07_10190).
5) Dephospho-CoA => CoA. ATP + Dephospho-CoA <=> ADP + CoA (R00130, EC 2.7.1.24). Catalysed by dephospho-CoA kinase: coaE (QPK07_08925).

[Further reactions]
L-Valine <=> 3-Methyl-2-oxobutanoic acid. L-Valine + 2-Oxoglutarate <=> 3-Methyl-2-oxobutanoic acid + L-Glutamate (R01214, EC 2.6.1.42). Catalysed by branched-chain amino acid aminotransferase: QPK07_10410.
CoA + Apo-[acyl-carrier protein] => Acyl-carrier protein + Adenosine 3',5'-bisphosphate. CoA + Apo-[acyl-carrier protein] <=> Adenosine 3',5'-bisphosphate + Acyl-carrier protein (R01625, EC 2.7.8.7, 2.7.8.-). Catalysed by holo-[acyl-carrier protein] synthase: QPK07_07125, QPK07_15400; 4'-phosphopantetheinyl transferase: QPK07_09605.
Pyruvate => (S)-2-Acetolactate. (S)-2-Acetolactate + CO2 <=> 2 Pyruvate (R00226, EC 2.2.1.6). Catalysed by acetolactate synthase I/II/III large subunit: QPK07_10450; acetolactate synthase I/III small subunit: ilvN (QPK07_10445).
(S)-2-Acetolactate => (R)-2,3-Dihydroxy-3-methylbutanoate. (R)-2,3-Dihydroxy-3-methylbutanoate + NADP+ <=> (S)-2-Acetolactate + NADPH + H+ (R04439, EC 1.1.1.86). Catalysed by ketol-acid reductoisomerase: ilvC (QPK07_10440).
(R)-2,3-Dihydroxy-3-methylbutanoate => 3-Methyl-2-oxobutanoic acid. (R)-2,3-Dihydroxy-3-methylbutanoate <=> 3-Methyl-2-oxobutanoic acid + H2O (R04441, EC 4.2.1.9). Catalysed by dihydroxy-acid dehydratase: ilvD (QPK07_10455).
Pantetheine => Pantetheine 4'-phosphate. ATP + Pantetheine <=> ADP + Pantetheine 4'-phosphate (R02971, EC 2.7.1.33). Catalysed by type I pantothenate kinase: coaA.
N-((R)-Pantothenoyl)-L-cysteine => (R)-4'-Phosphopantothenoyl-L-cysteine. ATP + N-((R)-Pantothenoyl)-L-cysteine <=> ADP + (R)-4'-Phosphopantothenoyl-L-cysteine (R04391, EC 2.7.1.33). Catalysed by type I pantothenate kinase: coaA.

[Modules complete in this genome]
Valine/isoleucine biosynthesis, pyruvate => valine / 2-oxobutanoate => isoleucine (M00019)
Coenzyme A biosynthesis, pantothenate => CoA (M00120)
